Carbohydrate-active enzymes of one genome, by CAZy family (locus or protein name [GenBank protein]).
Glycoside Hydrolases (GH) in 1 proteins

GH24 (1): CcrKarma_gp105 [AFU87622.1]

This is Caulobacter virus Karma.